One subsystem of AGORA2 Gemella sanguinis ATCC700632, a genome-scale metabolic model of Gemella sanguinis ATCC700632, version 2.01: 6 reactions and 6 genes.
Reactions are grouped by the subsystem they have in other AGORA2 strains.

- L-alanine + H2O + NAD+ ⇌ H+ + NADH + Ammonium + Pyruvate in the cytoplasm. Alanine dehydrogenase (EC 1.4.1.1), encoded by g.241224.CDS.254.
- L-alanine ⇌ D-alanine in the cytoplasm. Alanine Racemase (EC 5.1.1.1), encoded by g.241224.CDS.570.
- 2 D-alanine + ATP → ADP + D-Alanyl-D-alanine + H+ + phosphate in the cytoplasm. D-alanine--D-alanine ligase (EC 6.3.2.4), no gene assigned.
- N-acetyl-L-aspartate(2-) + H2O → Acetate + L-aspartate in the cytoplasm. N-Acetyl-L-Aspartate Amidohydrolase (EC 3.5.1.15), encoded by g.241224.CDS.349.
- 2-Oxoglutarate + L-aspartate ⇌ L-glutamate + Oxaloacetate in the cytoplasm. Aspartate Transaminase (EC 2.6.1.1), encoded by g.241224.CDS.431 or g.241224.CDS.1401.
- L-asparagine + H2O → L-aspartate + Ammonium in the cytoplasm. L-Asparagine Amidohydrolase / Cyanoamino Acid Metabolism / Nitrogen Metabolism Ec:3.5.1.1 Ec:3.5.1.38, encoded by g.241224.CDS.1618.

Subsystem: Alanine and aspartate metabolism